Riboflavin biosynthesis in Photorhabdus hindustanensis

Class: Cofactor biosynthesis. Proteins placed by automatic annotation (unreviewed entries).

Sub-pathway: 2-hydroxy-3-oxobutyl phosphate from D-ribulose 5-phosphate
Step 1 of 1: 3,4-dihydroxy-2-butanone-4-phosphate synthase (EC 4.1.99.12). Genes: ribB (C6H66_22550, A0A2S8PUZ1)
  D-ribulose 5-phosphate = (2S)-2-hydroxy-3-oxobutyl phosphate + formate + H(+) [RHEA:18457]

Sub-pathway: 5-amino-6-(D-ribitylamino)uracil from GTP
Step 1 of 4: GTP cyclohydrolase II (EC 3.5.4.25). Genes: ribA (C6H66_03255, A0A2S8Q826)
  GTP + 4 H2O = 2,5-diamino-6-hydroxy-4-(5-phosphoribosylamino)-pyrimidine + formate + 2 phosphate + 3 H(+) [RHEA:23704]
Step 2 of 4: diaminohydroxyphosphoribosylaminopyrimidine deaminase (EC 3.5.4.26); 5-amino-6-(5-phosphoribosylamino)uracil reductase (EC 1.1.1.193). Genes: C6H66_00125 (A0A2S8QA24)
  2,5-diamino-6-hydroxy-4-(5-phosphoribosylamino)-pyrimidine + H2O + H(+) = 5-amino-6-(5-phospho-D-ribosylamino)uracil + NH4(+) [RHEA:21868]
  5-amino-6-(5-phospho-D-ribitylamino)uracil + NADP(+) = 5-amino-6-(5-phospho-D-ribosylamino)uracil + NADPH + H(+) [RHEA:17845]

Sub-pathway: riboflavin from 2-hydroxy-3-oxobutyl phosphate and 5-amino-6-(D-ribitylamino)uracil
Step 1 of 2: 6,7-dimethyl-8-ribityllumazine synthase (EC 2.5.1.78). Genes: ribH (C6H66_00130, A0A2S8Q9M6)
  (2S)-2-hydroxy-3-oxobutyl phosphate + 5-amino-6-(D-ribitylamino)uracil = 6,7-dimethyl-8-(1-D-ribityl)lumazine + phosphate + 2 H2O + H(+) [RHEA:26152]
Step 2 of 2: riboflavin synthase (EC 2.5.1.9). Genes: C6H66_06745 (A0A2S8Q4Z0), C6H66_00535 (A0A2S8Q9U3)
  2 6,7-dimethyl-8-(1-D-ribityl)lumazine + H(+) = 5-amino-6-(D-ribitylamino)uracil + riboflavin [RHEA:20772]
